Endocytosis - Musa acuminata (dessert banana)
KEGG pathway mus04144
Organism: Musa acuminata (dessert banana) (Eukaryotes > Plants > Monocots > Banana family)
Derived from the reference map by orthology, which does not show that the pathway is active here.
Class: Cellular Processes > Transport and catabolism

Interactions and regulation (reference wiring, genes placed by orthology)
  Key: -> activation, -| inhibition, => induced expression, =| repressed expression, --- binding, -+- dissociation, ..> indirect effect, -/- lost interaction, ... state change.
  103988914 [CHMP5]/103987976 [CHMP5] --- 103976672 [VPS4]/103977206 [VPS4]/103982833 [VPS4]
  103976672 [VPS4]/103977206 [VPS4]/103982833 [VPS4] --- 103977880 [VTA1]/103998458 [VTA1]/103997741 [VTA1]
  103994953 [CHMP7] --- 103980756 [CHMP4A_B] group (103980756 [CHMP4A_B], 103983067 [CHMP4A_B], 103998708 [CHMP4A_B], 103980133 [CHMP4A_B], 103981332 [CHMP4A_B], 103983260 [CHMP4A_B], 103984134 [CHMP4A_B])
  103980756 [CHMP4A_B] group --- 103972101 [PDCD6IP]/103970179 [PDCD6IP]/103973281 [PDCD6IP]
  103978155 [CHMP1]/103975123 [CHMP1]/103981501 [CHMP1] --- the complex of 103976672 [VPS4]/103977206 [VPS4]/103982833 [VPS4] + 103977880 [VTA1]/103998458 [VTA1]/103997741 [VTA1]; 103996837 [CHMP2A] group (103996837 [CHMP2A], 103983546 [CHMP2A], 103987001 [CHMP2A], 103986100 [CHMP2A], 103990966 [CHMP2A], 103982235 [CHMP2A], 103983865 [CHMP2B])

Genes
  103975467: phosphatidylinositol 4-phosphate 5-kinase 10-like [K00889; EC 2.7.1.68]
  103975530: phosphatidylinositol 4-phosphate 5-kinase 1-like isoform X1 [K00889; EC 2.7.1.68]
  103976680: phosphatidylinositol 4-phosphate 5-kinase 1-like [K00889; EC 2.7.1.68]
  103983457: phosphatidylinositol 4-phosphate 5-kinase 1-like isoform X1 [K00889; EC 2.7.1.68]
  103971582: phosphatidylinositol 4-phosphate 5-kinase 6-like [K00889; EC 2.7.1.68]
  103978620: phosphatidylinositol 4-phosphate 5-kinase 6-like isoform X1 [K00889; EC 2.7.1.68]
  103968698: phosphatidylinositol 4-phosphate 5-kinase 1-like [K00889; EC 2.7.1.68]
  103979222: phosphatidylinositol 4-phosphate 5-kinase 1-like [K00889; EC 2.7.1.68]
  103987103: phosphatidylinositol 4-phosphate 5-kinase 1-like [K00889; EC 2.7.1.68]
  103977171: phosphatidylinositol 4-phosphate 5-kinase 1-like isoform X1 [K00889; EC 2.7.1.68]
  103990648: phosphatidylinositol 4-phosphate 5-kinase 9-like [K00889; EC 2.7.1.68]
  103971932: phosphatidylinositol 4-phosphate 5-kinase 4 [K00889; EC 2.7.1.68]
  103976158: phosphatidylinositol 4-phosphate 5-kinase 6-like isoform X1 [K00889; EC 2.7.1.68]
  103985180: phosphatidylinositol 4-phosphate 5-kinase 6-like [K00889; EC 2.7.1.68]
  103987418: phosphatidylinositol 4-phosphate 5-kinase 1-like [K00889; EC 2.7.1.68]
  103999690: phosphatidylinositol 4-phosphate 5-kinase 10-like [K00889; EC 2.7.1.68]
  103972981: phosphatidylinositol 4-phosphate 5-kinase 9 [K00889; EC 2.7.1.68]
  103989511: phosphatidylinositol 4-phosphate 5-kinase 6-like [K00889; EC 2.7.1.68]
  108952598: phosphatidylinositol 4-phosphate 5-kinase 10-like isoform X1 [K00889; EC 2.7.1.68]
  103990011: phospholipase D alpha 1-like [K01115; EC 3.1.4.4]
  103969338: phospholipase D alpha 1 [K01115; EC 3.1.4.4]
  103970123: phospholipase D delta-like isoform X2 [K01115; EC 3.1.4.4]
  104000973: phospholipase D zeta 1-like isoform X2 [K01115; EC 3.1.4.4]
  103998083: phospholipase D zeta 1-like isoform X1 [K01115; EC 3.1.4.4]
  103991304: phospholipase D alpha 1 [K01115; EC 3.1.4.4]
  103985942: phospholipase D gamma 1-like isoform X1 [K01115; EC 3.1.4.4]
  103992637: phospholipase D delta-like [K01115; EC 3.1.4.4]
  103982777: phospholipase D gamma 1-like [K01115; EC 3.1.4.4]
  103993201: phospholipase D gamma 1 [K01115; EC 3.1.4.4]
  103998536: phospholipase D delta-like isoform X1 [K01115; EC 3.1.4.4]
  103969880: phospholipase D alpha 1 isoform X1 [K01115; EC 3.1.4.4]
  103973351: phospholipase D delta-like isoform X1 [K01115; EC 3.1.4.4]
  103979582: phospholipase D delta-like [K01115; EC 3.1.4.4]
  103985666: phospholipase D alpha 1-like isoform X1 [K01115; EC 3.1.4.4]
  103994516: dynamin-2A-like [K01528; EC 3.6.5.5]
  103977238: dynamin-2A-like isoform X1 [K01528; EC 3.6.5.5]
  103983213: dynamin-2A-like [K01528; EC 3.6.5.5]
  103990541: dynamin-2A-like [K01528; EC 3.6.5.5]
  103972889: clathrin heavy chain 1-like [K04646]
  103973586: clathrin heavy chain 1-like [K04646]
  103981841: clathrin heavy chain 1-like isoform X1 [K04646]
  103982032: clathrin heavy chain 1-like [K04646]
  103984263: clathrin heavy chain 1 [K04646]
  103984922: clathrin heavy chain 1-like [K04646]
  103985005: AP-2 complex subunit alpha-1 isoform X1 [K11824]
  103986342: AP-2 complex subunit alpha-1-like [K11824]
  103975751: AP-2 complex subunit mu [K11826]
  103982457: AP-2 complex subunit mu isoform X1 [K11826]
  103995001: AP-2 complex subunit sigma [K11827]
  103998567: clathrin interactor EPSIN 2-like isoform X1 [K12471]
  103978186: clathrin interactor EPSIN 2-like [K12471]
  103974250: clathrin interactor EPSIN 1 [K12471]
  103975387: epsin-3-like [K12471]
  103991327: epsin-3-like [K12471]
  103970871: epsin-2 [K12471]
  103986103: epsin-3 [K12471]
  103985773: epidermal growth factor receptor substrate 15-like isoform X1 [K12472]
  103981218: epidermal growth factor receptor substrate 15-like 1 [K12472]
  103995553: senescence/dehydration-associated protein At4g35985, chloroplastic-like [K19366]
  103979462: protein EARLY-RESPONSIVE TO DEHYDRATION 7, chloroplastic-like [K19366]
  103984555: protein EARLY-RESPONSIVE TO DEHYDRATION 7, chloroplastic [K19366]
  103973671: actin-related protein 2 [K17260]
  103988669: actin-related protein 3 isoform X1 [K18584]
  103997183: actin-related protein 3 [K18584]
  103973126: actin-related protein 3-like [K18584]
  103994121: actin-related protein 3 [K18584]
  103970652: actin-related protein 2/3 complex subunit 1A-like [K05757]
  103984725: actin-related protein 2/3 complex subunit 2A isoform X1 [K05758]
  103979923: actin-related protein 2/3 complex subunit 2B isoform X3 [K05758]
  103980573: actin-related protein 2/3 complex subunit 3 [K05756]
  104000101: actin-related protein 2/3 complex subunit 4 [K05755]
  103970408: actin-related protein 2/3 complex subunit 5A-like [K05754]
  103993296: actin-related protein 2/3 complex subunit 5A isoform X1 [K05754]
  103997192: stromal 70 kDa heat shock-related protein, chloroplastic-like [K03283]
  103995448: probable mediator of RNA polymerase II transcription subunit 37c [K03283]
  103995523: heat shock cognate 70 kDa protein [K03283]
  103968995: heat shock cognate 70 kDa protein-like [K03283]
  103991714: heat shock cognate 70 kDa protein 2 [K03283]
  103999665: heat shock cognate 70 kDa protein 2-like [K03283]
  103975393: heat shock cognate 70 kDa protein 2-like [K03283]
  103995447: heat shock cognate 70 kDa protein 2-like [K03283]
  103990156: probable mediator of RNA polymerase II transcription subunit 37c [K03283]
  103987634: stromal 70 kDa heat shock-related protein, chloroplastic-like [K03283]
  103983934: heat shock 70 kDa protein-like [K03283]
  103989312: stromal 70 kDa heat shock-related protein, chloroplastic-like [K03283]
  103977914: WASH complex subunit 7-like isoform X1 [K18465]
  103973517: WASH complex subunit strumpellin homolog isoform X2 [K18464]
  103990822: WASH complex subunit CCDC53-like [K18463]
  103971274: F-actin-capping protein subunit alpha [K10364]
  103995864: F-actin-capping protein subunit alpha-like isoform X1 [K10364]
  103971319: probable F-actin-capping protein subunit beta [K10365]
  103974375: vacuolar protein sorting-associated protein 29 [K18467]
  103973457: vacuolar protein sorting-associated protein 29 [K18467]
  103985392: vacuolar protein sorting-associated protein 26B [K18466]
  103984043: vacuolar protein sorting-associated protein 26A [K18466]
  103981914: vacuolar protein sorting-associated protein 35B [K18468]
  103997608: vacuolar protein sorting-associated protein 35B [K18468]
  103978938: AMSH-like ubiquitin thioesterase 3 [K11866; EC 3.4.19.12]
  103968715: AMSH-like ubiquitin thioesterase 1 [K11866; EC 3.4.19.12]
  103984309: AMSH-like ubiquitin thioesterase 2 isoform X1 [K11866; EC 3.4.19.12]
  103997021: ras-related protein Rab7-like [K07897; EC 3.6.5.2]
  103984130: ras-related protein Rab7-like [K07897; EC 3.6.5.2]
  103992683: ras-related protein Rab7-like [K07897; EC 3.6.5.2]
  103991659: ras-related protein Rab7 [K07897; EC 3.6.5.2]
  103995053: ras-related protein Rab7-like [K07897; EC 3.6.5.2]
  103970617: protein ELC-like [K12183]
  103981467: protein ELC-like [K12183]
  103979770: protein ELC-like [K12183]
  103978700: protein ELC-like [K12183]
  104000342: vacuolar protein sorting-associated protein 28 homolog 1-like [K12184]
  103993950: vacuolar protein sorting-associated protein 28 homolog 1-like [K12184]
  103981209: vacuolar protein-sorting-associated protein 37 homolog 1-like [K12185]
  103985081: vacuolar protein-sorting-associated protein 37 homolog 1 isoform X1 [K12185]
  103969074: vacuolar protein sorting-associated protein 22 homolog 1 isoform X2 [K12188]
  103977006: vacuolar protein sorting-associated protein 36 isoform X2 [K12190]
  103978405: vacuolar protein sorting-associated protein 25 [K12189]
  104000663: vacuolar protein sorting-associated protein 25-like isoform X1 [K12189]
  103968455: vacuolar protein sorting-associated protein 20 homolog 2 [K12195]
  103971189: vacuolar protein sorting-associated protein 20 homolog 2 [K12195]
  103980756: vacuolar protein sorting-associated protein 32 homolog 2 [K12194]
  103983067: vacuolar protein sorting-associated protein 32 homolog 2-like isoform X3 [K12194]
  103998708: vacuolar protein sorting-associated protein 32 homolog 2-like [K12194]
  103980133: vacuolar protein sorting-associated protein 32 homolog 2 [K12194]
  103981332: vacuolar protein sorting-associated protein 32 homolog 2-like [K12194]
  103983260: vacuolar protein sorting-associated protein 32 homolog 2 [K12194]
  103984134: vacuolar protein sorting-associated protein 32 homolog 2-like [K12194]
  103982374: vacuolar protein sorting-associated protein 24 homolog 1-like isoform X1 [K12193]
  103975865: vacuolar protein sorting-associated protein 24 homolog 1-like [K12193]
  103996837: vacuolar protein sorting-associated protein 2 homolog 1 [K12191]
  103983546: vacuolar protein sorting-associated protein 2 homolog 2 [K12191]
  103987001: vacuolar protein sorting-associated protein 2 homolog 1 [K12191]
  103986100: vacuolar protein sorting-associated protein 2 homolog 1-like [K12191]
  103990966: vacuolar protein sorting-associated protein 2 homolog 2-like [K12191]
  103982235: vacuolar protein sorting-associated protein 2 homolog 2 [K12191]
  103983865: vacuolar protein sorting-associated protein 2 homolog 3 [K12192]
  103994953: charged multivesicular body protein 7 [K15053]
  103976672: protein SUPPRESSOR OF K(+) TRANSPORT GROWTH DEFECT 1-like isoform X1 [K12196]
  103977206: protein SUPPRESSOR OF K(+) TRANSPORT GROWTH DEFECT 1 [K12196]
  103982833: protein SUPPRESSOR OF K(+) TRANSPORT GROWTH DEFECT 1-like isoform X1 [K12196]
  103977880: protein HOMOLOG OF MAMMALIAN LYST-INTERACTING PROTEIN 5 [K12199]
  103998458: protein HOMOLOG OF MAMMALIAN LYST-INTERACTING PROTEIN 5-like [K12199]
  103997741: protein HOMOLOG OF MAMMALIAN LYST-INTERACTING PROTEIN 5 [K12199]
  103978155: ESCRT-related protein CHMP1-like [K12197]
  103975123: ESCRT-related protein CHMP1 [K12197]
  103981501: ESCRT-related protein CHMP1-like [K12197]
  103988914: charged multivesicular body protein 5-like [K12198]
  103987976: charged multivesicular body protein 5-like [K12198]
  103972101: ALG-2 interacting protein X [K12200]
  103970179: ALG-2 interacting protein X [K12200]
  103973281: programmed cell death 6-interacting protein-like [K12200]
  103970093: maspardin isoform X1 [K19367]
  103995007: maspardin-like isoform X1 [K19367]
  103999998: sorting nexin 1 [K17917]
  103973440: ras-related protein RHN1-like isoform X1 [K07889]
  103997324: ras-related protein RABF2b [K07889]
  103986824: ras-related protein RHN1 isoform X3 [K07889]
  103991976: ras-related protein RABF2b-like [K07889]
  103975835: ras-related protein RHN1-like [K07889]
  103982398: ras-related protein RHN1-like [K07889]
  103991478: ras-related protein Rab5-like [K07889]
  103985881: EH domain-containing protein 1-like [K12483]
  103979319: EH domain-containing protein 1 [K12483]
  103977241: EH domain-containing protein 1-like [K12483]
  103983208: EH domain-containing protein 1-like [K12483]
  103985445: EH domain-containing protein 1-like [K12483]
  103968794: vacuolar protein sorting-associated protein 45 homolog [K12479]
  103990151: ras-related protein RABE1c-like [K07901]
  103996834: ras-related protein RABE1c-like [K07901]
  103999909: ras-related protein RABE1c-like isoform X1 [K07901]
  103999930: ras-related protein RABE1c-like [K07901]
  103972266: ras-related protein RABE1c isoform X1 [K07901]
  103994014: ras-related protein RABE1c isoform X2 [K07901]
  103973990: ras-related protein RABE1c [K07901]
  103993456: ras-related protein RGP1-like [K07904]
  103984000: ras-related protein RGP1-like [K07904]
  103984076: ras-related protein RABA5a-like [K07904]
  103996612: ras-related protein RABA3-like isoform X1 [K07904]
  103971103: ras-related protein RABA5c-like [K07904]
  103986593: ras-related protein RABA5a-like [K07904]
  104000752: ras-related protein RABA2a-like isoform X1 [K07904]
  103975425: ras-related protein RABA5a [K07904]
  103987849: ras-related protein Rab2BV-like [K07904]
  103995736: ras-related protein RABA4d-like [K07904]
  103971519: ras-related protein RABA5c-like [K07904]
  103977943: ras-related protein RGP1-like [K07904]
  103997026: ras-related protein RIC2 isoform X1 [K07904]
  103980242: ras-related protein RIC2 [K07904]
  103979209: ras-related protein Rab11D-like [K07904]
  103988133: ras-related protein RABA2a-like [K07904]
  103992649: ras-related protein RABA2a [K07904]
  103994894: ras-related protein Rab11D-like [K07904]
  103996032: ras-related protein RABA5e-like [K07904]
  103989364: ras-related protein RABA2a-like [K07904]
  103996084: ras-related protein Rab11D-like [K07904]
  103978213: ras-related protein RABA4d-like [K07904]
  103977185: ras-related protein Rab11D-like [K07904]
  103972938: ras-related protein RABA2a [K07904]
  103978395: ras-related protein Rab11D-like [K07904]
  103989608: ras-related protein Rab11D-like [K07904]
  103973213: ras-related protein RABA5c-like [K07904]
  103996136: ras-related protein RABA1f-like [K07904]
  103978383: ras-related protein RABA1f-like isoform X1 [K07904]
  103992941: ras-related protein Rab11C-like [K07904]
  103996891: ras-related protein Rab11C [K07904]
  103994045: ras-related protein Rab11C [K07904]
  103986136: ras-related protein Rab11C [K07904]
  103991369: ras-related protein RABA1f-like [K07904]
  103975204: ras-related protein RABA1f [K07904]
  103980224: ras-related protein Rab11B-like [K07904]
  103984316: ras-related protein RABA1f-like [K07904]
  103993411: probable ADP-ribosylation factor GTPase-activating protein AGD11 [K12486]
  103992366: ADP-ribosylation factor GTPase-activating protein AGD12 [K12486]
  103986349: probable ADP-ribosylation factor GTPase-activating protein AGD5 isoform X1 [K12486]
  103998675: ADP-ribosylation factor GTPase-activating protein AGD12-like isoform X2 [K12486]
  103980136: ADP-ribosylation factor GTPase-activating protein AGD12 [K12486]
  103993593: probable ADP-ribosylation factor GTPase-activating protein AGD5 isoform X1 [K12486]
  103999240: ADP-ribosylation factor GTPase-activating protein AGD12 isoform X1 [K12486]
  103978406: probable ADP-ribosylation factor GTPase-activating protein AGD5 isoform X1 [K12486]
  103972677: probable ADP-ribosylation factor GTPase-activating protein AGD5 [K12486]
  103982881: probable ADP-ribosylation factor GTPase-activating protein AGD5 isoform X1 [K12486]
  103985145: probable ADP-ribosylation factor GTPase-activating protein AGD11 [K12486]
  103997753: ADP-ribosylation factor GTPase-activating protein AGD12-like [K12486]
  103971089: ADP-ribosylation factor GTPase-activating protein AGD3-like isoform X1 [K12489]
  103990471: ADP-ribosylation factor GTPase-activating protein AGD4 [K12489]
  103980468: ADP-ribosylation factor GTPase-activating protein AGD3-like isoform X1 [K12489]
  103994175: ADP-ribosylation factor GTPase-activating protein AGD3-like [K12489]
  103992554: ADP-ribosylation factor GTPase-activating protein AGD3-like isoform X3 [K12489]
  103969936: probable ADP-ribosylation factor GTPase-activating protein AGD6 [K12492]
  103996911: probable ADP-ribosylation factor GTPase-activating protein AGD6 [K12492]
  103986144: ADP-ribosylation factor GTPase-activating protein AGD7-like [K12492]
  103991719: ADP-ribosylation factor GTPase-activating protein AGD7-like [K12492]
  103991806: probable ADP-ribosylation factor GTPase-activating protein AGD6 [K12492]
  103973637: ADP-ribosylation factor GTPase-activating protein AGD7-like [K12492]
  103983056: probable ADP-ribosylation factor GTPase-activating protein AGD9 isoform X1 [K12493]
  103971744: probable ADP-ribosylation factor GTPase-activating protein AGD8 [K12493]
  103982458: probable ADP-ribosylation factor GTPase-activating protein AGD8 [K12493]
  103975228: probable ADP-ribosylation factor GTPase-activating protein AGD8 [K12493]
  103980996: brefeldin A-inhibited guanine nucleotide-exchange protein 1 [K18442]
  103985802: brefeldin A-inhibited guanine nucleotide-exchange protein 2-like [K18442]
  103995014: brefeldin A-inhibited guanine nucleotide-exchange protein 2-like [K18442]
  103990130: ARF guanine-nucleotide exchange factor GNL2 [K18443]
  103988820: ARF guanine-nucleotide exchange factor GNOM [K18443]
  103986838: ARF guanine-nucleotide exchange factor GNOM-like [K18443]
  103979648: ADP-ribosylation factor 1-like [K07937]
  103971461: ADP-ribosylation factor 1 [K07937]
  103996992: ADP-ribosylation factor 1 [K07937]
  103969028: ADP-ribosylation factor 2-B-like [K07937]
  103998197: ADP-ribosylation factor 1-like [K07937]
  103975787: ADP-ribosylation factor 1-like [K07937]
  104000602: ADP-ribosylation factor 1-like [K07937]
  103980261: ADP-ribosylation factor 1 [K07937]
  103984206: ADP-ribosylation factor 2 [K07937]
  103979469: ADP-ribosylation factor 1-like [K07937]
  103987304: ADP-ribosylation factor 1-like [K07937]
  103992981: ADP-ribosylation factor-like [K07937]
  103969530: ADP-ribosylation factor 1-like [K07937]
  103992164: ADP-ribosylation factor 1-like [K07937]
  103981086: ADP-ribosylation factor 1 [K07937]
  103977757: ADP-ribosylation factor 2 [K07937]
  103989642: ADP-ribosylation factor 1-like [K07937]
  103983849: ADP-ribosylation factor 1-like 2 isoform X1 [K07937]
  103973401: ADP-ribosylation factor [K07937]
  103990614: ADP-ribosylation factor [K07937]
  103982571: ADP-ribosylation factor [K07937]
